Thiamine diphosphate biosynthesis in Clostridium novyi NT

Class: Cofactor biosynthesis. Proteins placed by automatic annotation (unreviewed entries).

Member: thiazole synthase (EC 2.8.1.10). Genes: thiG (NT01CX_1437, A0PYR6)
  [ThiS sulfur-carrier protein]-C-terminal-Gly-aminoethanethioate + 2-iminoacetate + 1-deoxy-D-xylulose 5-phosphate = [ThiS sulfur-carrier protein]-C-terminal Gly-Gly + 2-[(2R,5Z)-2-carboxy-4-methylthiazol-5(2H)-ylidene]ethyl phosphate + 2 H2O + H(+) [RHEA:26297]
